Organism: Punica granatum
Source: MapMan bin assignment (PLAZA 5.0)

Genes assigned to this bin (10):
PGR004G0222, PGR031G0587, PGR031G1212, PGR031G2001, PGR042G2433, PGR042G2639, PGR083G1353, PGR102G0156, PGR119G1515, PGR142G2730

MapMan bin: RNA biosynthesis > transcriptional regulation > GRF-GIF transcription factor complex > component GRF
Identifier: 15.5.50.1
Parent bin: RNA biosynthesis > transcriptional regulation > GRF-GIF transcription factor complex
